Pathway: Lipopolysaccharide biosynthesis - Aquimarina muelleri
KEGG pathway amue00540
Organism: Aquimarina muelleri (Prokaryotes > Bacteria > Bacteroidota > Aquimarina)
Genes are placed on KEGG's reference pathway by orthology. The organism may not use every step.
Only part of this genome's gene assignments is listed here.
Class: Metabolism > Glycan biosynthesis and metabolism

[Reactions]
  UDP-N-acetyl-alpha-D-glucosamine => UDP-3-O-(3-hydroxytetradecanoyl)-N-acetylglucosamine. (3R)-3-Hydroxytetradecanoyl-[acyl-carrier protein] + UDP-N-acetyl-alpha-D-glucosamine <=> Acyl-carrier protein + UDP-3-O-(3-hydroxytetradecanoyl)-N-acetylglucosamine (R04567, EC 2.3.1.129). Catalysed by UDP-N-acetylglucosamine acyltransferase: lpxA (ACSTS3_06555).
  UDP-2,3-bis(3-hydroxytetradecanoyl)glucosamine + Lipid X => Lipid A disaccharide. UDP-2,3-bis(3-hydroxytetradecanoyl)glucosamine + Lipid X <=> UDP + Lipid A disaccharide (R04606, EC 2.4.1.182). Catalysed by lipid-A-disaccharide synthase: lpxB (ACSTS3_15470).
  Lipid A disaccharide => 2,3,2'3'-Tetrakis(3-hydroxytetradecanoyl)-D-glucosaminyl-1,6-beta-D-glucosamine 1,4'-bisphosphate. ATP + Lipid A disaccharide <=> ADP + 2,3,2'3'-Tetrakis(3-hydroxytetradecanoyl)-D-glucosaminyl-1,6-beta-D-glucosamine 1,4'-bisphosphate (R04657, EC 2.7.1.130). Catalysed by tetraacyldisaccharide 4'-kinase: lpxK (ACSTS3_01515).
